EMBL GEMs Sedimenticola selenatireducens DSM 17993: Methionine Metabolism
Organism: Sedimenticola selenatireducens DSM 17993
18 reactions and 14 genes.
The model file names no subsystems; reactions are grouped by the subsystem or pathway that their identifiers have in BiGG, VMH, KEGG or MetaCyc, so a group may be only a fragment of its pathway.

- Acetyl-CoA + L-Homoserine ⇌ Coenzyme A + O Acetyl L homoserine in the cytosol. Homoserine O trans acetylase (EC 2.3.1.31), no gene assigned.
- Hydrogen sulfide + O Acetyl L homoserine → Acetate + H+ + L-Homocysteine in the cytosol. O acetylhomoserine  thiol  lyase (EC 2.5.1.49), encoded by WP_029134401.1 or WP_029134797.1.
- S-Adenosyl-L-homocysteine + H2O ⇌ Adenosine + L-Homocysteine in the cytosol. Adenosylhomocysteinase (EC 3.3.1.1), encoded by WP_029133360.1.
- 5-Methyltetrahydrofolate + L-Homocysteine → H+ + L-Methionine + 5,6,7,8-Tetrahydrofolate in the cytosol. Methionine synthase (EC 2.1.1.13), encoded by WP_029132288.1.
- ATP + H2O + L-Methionine → S-Adenosyl-L-methionine + Phosphate + Diphosphate in the cytosol. Methionine adenosyltransferase (EC 2.5.1.6), encoded by WP_037375137.1.
- S-Adenosyl-L-methionine + Cytosine ⇌ S-Adenosyl-L-homocysteine + H+ + 5-Methylcytosine in the cytosol. Cytosine 5 methyltransferase (EC 2.1.1.37), no gene assigned.
- H2O + L-Methionine → 2-Oxobutanoate + Ammonium + Methanethiol in the cytosol. Methionine g lyase (EC 4.4.1.11), encoded by WP_029132673.1 or WP_029134534.1.
- Hydrogen peroxide + L-Methionine → H2O + L-Methionine Sulfoxide in the cytosol. Methionine oxidation (spontaneous), spontaneous (no gene).
- L-Methionine Sulfoxide + Reduced thioredoxin → H2O + L-Methionine + Oxidized thioredoxin in the cytosol. L-methionine-S-oxide reductase (EC 1.8.4.14), encoded by WP_037374763.1 or (WP_029134562.1 and WP_084609757.1) or (WP_029134832.1 and WP_084609757.1) or (WP_029134987.1 and WP_084609757.1).
- Hydrogen peroxide + L-Methionine → H2O + L-methionine-R-sulfoxide in the cytosol. Methionine oxidation 2 (spontaneous), spontaneous (no gene).
- L-methionine-R-sulfoxide + Reduced thioredoxin → H2O + L-Methionine + Oxidized thioredoxin in the cytosol. L-methionine-R-sulfoxide reductase (EC 1.8.4.14), encoded by WP_037374763.1.
- 5-Methyltetrahydrofolate + L-Homocysteine → L-Methionine + 5,6,7,8-Tetrahydrofolate in the cytosol. METS (EC 2.1.1.13), encoded by WP_029132288.1.
- L-Cysteine + O Acetyl L homoserine → Acetate + L-Cystathionine + H+ in the cytosol. Metb1 (EC 2.5.1.48), encoded by WP_029134797.1.
- L-Cystathionine + H2O → 2-Oxobutanoate + L-Cysteine + Ammonium in the cytosol. Cystathionine g lyase (EC 4.4.1.1), encoded by WP_029131827.1 or WP_029134797.1.
- L-Cysteine + O-Succinyl-L-homoserine → L-Cystathionine + H+ + Succinate in the cytosol. O-succinylhomoserine lyase (L-cysteine) (EC 2.5.1.48), encoded by WP_029131827.1 or WP_029134797.1 or (WP_029132673.1 and WP_029134797.1).
- L-Homoserine + Succinyl-CoA → Coenzyme A + O-Succinyl-L-homoserine in the cytosol. Homoserine O-succinyltransferase (EC 2.3.1.46), encoded by WP_029134723.1.
- Hydrogen sulfide + O-Succinyl-L-homoserine → H+ + L-Homocysteine + Succinate in the cytosol. O-succinylhomoserine lyase (H2S) (EC 2.5.1.48), encoded by WP_029131827.1 or WP_029134797.1.
- H2O + O-Succinyl-L-homoserine → 2-Oxobutanoate + H+ + Ammonium + Succinate in the cytosol. O succinylhomoserine lyase  elimination   reversible (EC 4.2.99.9), encoded by WP_029131827.1 or WP_029134797.1 or (WP_029132673.1 and WP_029134797.1).